EMBL GEMs Bacillus solimangrovi GH2 4: Purine metabolism
Organism: Bacillus solimangrovi GH2 4
4 reactions and 3 genes.
The model file names no subsystems; reactions are grouped by the subsystem or pathway that their identifiers have in BiGG, VMH, KEGG or MetaCyc, so a group may be only a fragment of its pathway.

reaction | equation | compartment | EC | gene rule | PMID
ALLTNt2r: Allantoin transport in via proton symport | Allantoin [extracellular space] + H+ [extracellular space] ⇌ Allantoin [cytosol] + H+ [cytosol] | several | - | - | -
DADNK: Deoxyadenosine kinase | ATP + Deoxyadenosine → ADP + DAMP + H+ | cytosol | 2.7.1.76 | WP_069716447.1 | -
GNNUC: Gnnuc | Guanosine + H2O → Guanine + D-Ribose | cytosol | 3.2.2.8 | WP_069718371.1 | -
NDPK9: Nucleoside diphosphate kinase  ATPIDP | ATP + IDP → ADP + ITP | cytosol | 2.7.4.6 | WP_069716357.1 | -

Genes: WP_069716447.1, WP_069718371.1, WP_069716357.1